Ribosome 30S subunit in Imperialibacter roseus P4T

Genome GCF_032999765.1 (Bacteroidota); 21 of 21 orthologous groups present.

- RpsA, Ribosomal protein S1 (COG0539): RT717_RS13490 (WP_317492263.1, 651 aa)
- RpsB, Ribosomal protein S2 (COG0052): RT717_RS27720 (WP_151996381.1, 258 aa)
- RpsC, Ribosomal protein S3 (COG0092): RT717_RS19080 (WP_151997947.1, 255 aa)
- RpsD, Ribosomal protein S4 or related protein (COG0522): RT717_RS18985 (WP_317487961.1, 201 aa)
- RpsE, Ribosomal protein S5 (COG0098): RT717_RS19025 (WP_151997958.1, 172 aa)
- RpsF, Ribosomal protein S6 (COG0360): RT717_RS01605 (WP_317489999.1, 119 aa)
- RpsG, Ribosomal protein S7 (COG0049): RT717_RS19125 (WP_151997938.1, 155 aa)
- RpsH, Ribosomal protein S8 (COG0096): RT717_RS19040 (WP_151997955.1, 132 aa)
- RpsI, Ribosomal protein S9 (COG0103): RT717_RS27715 (WP_151996380.1, 128 aa)
- RpsJ, Ribosomal protein S10 (COG0051): RT717_RS19115 (WP_151997940.1, 101 aa)
- RpsK, Ribosomal protein S11 (COG0100): RT717_RS18990 (WP_151997965.1, 130 aa)
- RpsL, Ribosomal protein S12 (COG0048): RT717_RS19130 (WP_151997937.1, 125 aa)
- RpsM, Ribosomal protein S13 (COG0099): RT717_RS18995 (WP_151997964.1, 125 aa)
- RpsN, Ribosomal protein S14 (COG0199): RT717_RS19045 (WP_151997954.1, 89 aa)
- RpsO, Ribosomal protein S15P/S13E (COG0184): RT717_RS12725 (WP_151996977.1, 91 aa)
- RpsP, Ribosomal protein S16 (COG0228): RT717_RS27130 (WP_317489450.1, 234 aa)
- RpsQ, Ribosomal protein S17 (COG0186): RT717_RS19065 (WP_317487965.1, 85 aa)
- RpsR, Ribosomal protein S18 (COG0238): RT717_RS01600 (WP_151997139.1, 84 aa)
- RpsS, Ribosomal protein S19 (COG0185): RT717_RS19090 (WP_151997945.1, 92 aa)
- RpsT, Ribosomal protein S20 (COG0268): RT717_RS27620 (WP_317489540.1, 84 aa)
- RpsU, Ribosomal protein S21 (COG0828): RT717_RS26715 (WP_151996200.1, 64 aa)
